Pathway: Propanoate metabolism - Sphingomonas hankookensis
KEGG pathway shan00640
Organism: Sphingomonas hankookensis (Prokaryotes > Bacteria > Alphaproteobacteria > Sphingomonas)
Genes are placed on KEGG's reference pathway by orthology. The organism may not use every step.
Class: Metabolism > Carbohydrate metabolism

## Propanoyl-CoA metabolism, propanoyl-CoA => succinyl-CoA (module M00741, complete in this genome)
Step 1: Propanoyl-CoA => (S)-Methylmalonyl-CoA. ATP + Propanoyl-CoA + HCO3- <=> ADP + Orthophosphate + (S)-Methylmalonyl-CoA (R01859, EC 6.4.1.3). Catalysed by propionyl-CoA carboxylase alpha subunit: PPZ50_09240; propionyl-CoA carboxylase beta subunit: PPZ50_09205.
Step 2: (S)-Methylmalonyl-CoA <=> (R)-Methylmalonyl-CoA. (R)-Methylmalonyl-CoA <=> (S)-Methylmalonyl-CoA (R02765, EC 5.1.99.1). Catalysed by methylmalonyl-CoA/ethylmalonyl-CoA epimerase: mce (PPZ50_09200).
Step 3: (R)-Methylmalonyl-CoA <=> Succinyl-CoA (R00833, EC 5.4.99.2). Catalysed by methylmalonyl-CoA mutase: scpA (PPZ50_09230).

## Further reactions
* Propenoyl-CoA <=> 3-Hydroxypropionyl-CoA. 3-Hydroxypropionyl-CoA <=> Propenoyl-CoA + H2O (R03045, EC 4.2.1.17). Catalysed by enoyl-CoA hydratase: PPZ50_16195.
* 3-Oxopropanoate => Acetyl-CoA. 3-Oxopropanoate + CoA + NAD+ <=> Acetyl-CoA + CO2 + NADH + H+ (R00705, EC 1.2.1.18, 1.2.1.27). Catalysed by malonate-semialdehyde dehydrogenase (acetylating) / methylmalonate-semialdehyde dehydrogenase: PPZ50_16220.
* 3-Oxopropanoate => Acetyl-CoA. 3-Oxopropanoate + CoA + NADP+ <=> Acetyl-CoA + CO2 + NADPH + H+ (R00706, EC 1.2.1.18). Catalysed by malonate-semialdehyde dehydrogenase (acetylating) / methylmalonate-semialdehyde dehydrogenase: PPZ50_16220.
* Propanoyl-CoA <=> Propionyladenylate. Propionyladenylate + CoA <=> AMP + Propanoyl-CoA (R00926, EC 6.2.1.1). Catalysed by acetyl-CoA synthetase: acs (PPZ50_05770).
* Propionyladenylate <=> Propanoate. ATP + Propanoate <=> Diphosphate + Propionyladenylate (R01354, EC 6.2.1.1). Catalysed by acetyl-CoA synthetase: acs.
* Propanoate <=> Propanoyl-CoA. ATP + Propanoate + CoA <=> ADP + Orthophosphate + Propanoyl-CoA (R00920, EC 6.2.1.13). Catalysed by acetate---CoA ligase (ADP-forming): PPZ50_03380.
* Thiamin diphosphate + 2-Oxobutanoate => 2-(alpha-Hydroxypropyl)thiamine diphosphate. 2-Oxobutanoate + Thiamin diphosphate <=> 2-(alpha-Hydroxypropyl)thiamine diphosphate + CO2 (R10996, EC 1.2.4.4). Catalysed by 2-oxoisovalerate dehydrogenase E1 component subunit alpha: PPZ50_07810; 2-oxoisovalerate dehydrogenase E1 component subunit beta: PPZ50_07815.
* 2-(alpha-Hydroxypropyl)thiamine diphosphate + Enzyme N6-(lipoyl)lysine <=> Enzyme N6-(S-propyldihydrolipoyl)lysine + Thiamin diphosphate (R10997, EC 1.2.4.4). Catalysed by 2-oxoisovalerate dehydrogenase E1 component subunit alpha: PPZ50_07810; 2-oxoisovalerate dehydrogenase E1 component subunit beta: PPZ50_07815.
* Enzyme N6-(S-propyldihydrolipoyl)lysine => Enzyme N6-(dihydrolipoyl)lysine + Propanoyl-CoA. Propanoyl-CoA + Enzyme N6-(dihydrolipoyl)lysine <=> CoA + Enzyme N6-(S-propyldihydrolipoyl)lysine (R10998, EC 2.3.1.168). Catalysed by 2-oxoisovalerate dehydrogenase E2 component (dihydrolipoyl transacylase): PPZ50_07820.
* Enzyme N6-(dihydrolipoyl)lysine => Enzyme N6-(lipoyl)lysine. Enzyme N6-(dihydrolipoyl)lysine + NAD+ <=> Enzyme N6-(lipoyl)lysine + NADH + H+ (R07618, EC 1.8.1.4). Catalysed by dihydrolipoyl dehydrogenase: lpdA (PPZ50_13330), lpdA (PPZ50_01460).
* Acetyl-CoA => Malonyl-CoA. ATP + Acetyl-CoA + HCO3- <=> ADP + Orthophosphate + Malonyl-CoA (R00742, EC 6.4.1.2). Catalysed by acetyl-CoA carboxylase, biotin carboxylase subunit: accC (PPZ50_04400); acetyl-CoA carboxylase carboxyl transferase subunit alpha: PPZ50_11730; acetyl-CoA carboxylase carboxyl transferase subunit beta: accD (PPZ50_07680); acetyl-CoA carboxylase biotin carboxyl carrier protein: accB (PPZ50_04405).
* (S)-Methylmalonate semialdehyde => Propanoyl-CoA. (S)-Methylmalonate semialdehyde + CoA + NAD+ <=> Propanoyl-CoA + CO2 + NADH + H+ (R00935, EC 1.2.1.27). Catalysed by malonate-semialdehyde dehydrogenase (acetylating) / methylmalonate-semialdehyde dehydrogenase: PPZ50_16220.
* Succinate <=> Succinyl-CoA. ATP + Succinate + CoA <=> ADP + Orthophosphate + Succinyl-CoA (R00405, EC 6.2.1.5). Catalysed by succinyl-CoA synthetase alpha subunit: sucD (PPZ50_01440); succinyl-CoA synthetase beta subunit: sucC (PPZ50_01750).
* 2-Hydroxybutanoic acid <=> 2-Oxobutanoate. 2-Hydroxybutanoic acid + NAD+ <=> 2-Oxobutanoate + NADH + H+ (R01000, EC 1.1.1.27). Catalysed by L-lactate dehydrogenase: PPZ50_08345.

## Modules complete in this genome
* Propanoyl-CoA metabolism, propanoyl-CoA => succinyl-CoA (M00741)
